# Inositol phosphate metabolism - Chryseobacterium salivictor
KEGG pathway csal00562
Organism: Chryseobacterium salivictor (Prokaryotes > Bacteria > Bacteroidota > Chryseobacterium)
Genes are placed on KEGG's reference pathway by orthology. The organism may not use every step.
Only part of this genome's gene assignments is listed here.
Class: Metabolism > Carbohydrate metabolism

Reactions:
- Glycerone phosphate => D-Glyceraldehyde 3-phosphate. D-Glyceraldehyde 3-phosphate <=> Glycerone phosphate (R01015, EC 5.3.1.1). Catalysed by triosephosphate isomerase (TIM): tpiA (NBC122_02143).
